Sphingolipid metabolism in Malassezia vespertilionis

Class: Lipid metabolism. Proteins placed by automatic annotation (unreviewed entries).

Other members. Genes: MVES_002304 (A0A2N1JB13), MVES_002047 (A0A2N1JBU3)
